COPS7A: predicted functional interactions
Reactome functional interaction network. Organism: Homo sapiens.

- COPS7A has a predicted functional interaction (classifier score) with COPS7B (0.98).